Organism: Bos taurus

Inferred computationally, by protein orthology, from the curated human pathway; names of forms and residue numbers follow that pathway's proteins.

Steps, following the curated links (steps without a link are placed after those that make their inputs):

1. p-Y753,Y759-PLCG2 translocates from cytosol to plasma membrane
Inputs: phospho-PLCG2 {O4'-phospho-L-tyrosine at 753, O4'-phospho-L-tyrosine at 759} [cytosol]
Outputs: phospho-PLCG2 {O4'-phospho-L-tyrosine at 753, O4'-phospho-L-tyrosine at 759} [plasma membrane]
PMID: 11606584, 8972730, 11395409
Leads to: step 2

2. p-Y753,Y759-PLCG2 hydrolyses PIP2
Inputs: H2O [cytosol] + PIP2 [plasma membrane]
Outputs: DAGs [plasma membrane] + IP3 [cytosol]
Enzyme or catalyst: phospho-PLCG2 {O4'-phospho-L-tyrosine at 753, O4'-phospho-L-tyrosine at 759} [plasma membrane], phosphatidylinositol-4,5-bisphosphate phospholipase C activity (EC 3.1.4.11)
Where:
  PIP2 = 1-phosphatidyl-1D-myo-inositol 4,5-bisphosphate(5-)
  DAGs = diglyceride
  IP3 = 1D-myo-inositol 1,4,5-trisphosphate(6-)
PMID: 7612269
Leads to: step 3

3. PKC-delta translocates to plasma membrane
Inputs: p-T507,S645,S664-PRKCD homologue F1MZX0 [cytosol] + DAGs [plasma membrane]
Outputs: DAGs:p-T507,S645,S664-PRKCD [plasma membrane]
Where:
  p-T507,S645,S664-PRKCD homologue F1MZX0: with O-phospho-L-threonine at 507, O-phospho-L-serine at 645, O-phospho-L-serine at 664
  DAGs:p-T507,S645,S664-PRKCD = complex of p-T507,S645,S664-PRKCD homologue F1MZX0, DAGs
PMID: 15105418, 7499357, 9889098, 12473183, 9305920, 22265677, 19934406, 8749392
Leads to: step 4

4. PKC-delta is activated
Inputs: DAGs:p-T507,S645,S664-PRKCD
Outputs: DAGs:active p-T507,S645,S664-PRKCD
Compartment: plasma membrane
Where:
  DAGs:active p-T507,S645,S664-PRKCD = complex of DAGs, p-T507,S645,S664-PRKCD(1-676) homologue F1MZX0
  p-T507,S645,S664-PRKCD(1-676) homologue F1MZX0: with O-phospho-L-threonine at 507, O-phospho-L-serine at 645, O-phospho-L-serine at 664
PMID: 15105418, 19934406
Leads to: step 5

5. PKC-delta phosphorylates CARD9
Inputs: CARD9 [plasma membrane] + ATP [cytosol]
Outputs: ADP [cytosol] + phospho-CARD9 [plasma membrane]
Enzyme or catalyst: DAGs:active p-T507,S645,S664-PRKCD [plasma membrane], diacylglycerol-dependent, calcium-independent serine/threonine kinase activity (EC 2.7.11.13)
Where:
  phospho-CARD9: with O-phospho-L-threonine at 231
PMID: 19864672, 16862125, 22265677, 19359218, 20538615
Leads to: step 6

6. CARD9 oligomerizes
Inputs: 2 CARD9 [cytosol] + phospho-CARD9 [plasma membrane]
Outputs: p-T231-CARD9 oligomer [plasma membrane]
PMID: 19359218, 11053425
Leads to: step 7

7. BCL10 binds CARD9
Inputs: p-T231-CARD9 oligomer [plasma membrane] + BCL10 [cytosol]
Outputs: p-T231-CARD9 oligomer:BCL10 [plasma membrane]
Where:
  p-T231-CARD9 oligomer:BCL10 = complex of p-T231-CARD9 oligomer, BCL10
PMID: 11053425
Leads to: step 8

8. BCL10 oligomerizes
Inputs: p-T231-CARD9 oligomer:BCL10 [plasma membrane] + 2 BCL10 [cytosol]
Outputs: p-T231-CARD9:BCL10 oligomers [plasma membrane]
Where:
  p-T231-CARD9:BCL10 oligomers = complex of p-T231-CARD9 oligomer, BCL10 oligomer
PMID: 10187770
Leads to: step 9

9. MALT1 binds BCL10
Inputs: p-T231-CARD9:BCL10 oligomers [plasma membrane] + MALT1 [cytosol]
Outputs: p-T231-CARD9:BCL10 oligomers:MALT1 [plasma membrane]
Where:
  p-T231-CARD9:BCL10 oligomers:MALT1 = complex of p-T231-CARD9:BCL10 oligomers, MALT1
PMID: 11090634, 11262391
Leads to: step 10

10. MALT1 oligomerizes
Inputs: 2 MALT1 [cytosol] + p-T231-CARD9:BCL10 oligomers:MALT1 [plasma membrane]
Outputs: p-T231-CARD9:BCL10:MALT1 oligomers [plasma membrane]
Where:
  p-T231-CARD9:BCL10:MALT1 oligomers = complex of p-T231-CARD9:BCL10 oligomers, MALT1 oligomer
PMID: 18285772, 11262391, 21966355, 24074955
Leads to: step 11

11. TRAF6 binds MALT1 oligomers
Inputs: p-T231-CARD9:BCL10:MALT1 oligomers [plasma membrane] + TRAF6 [cytosol]
Outputs: p-T231-CARD9:BCL10:MALT1 oligomers:TRAF6 [plasma membrane]
Where:
  p-T231-CARD9:BCL10:MALT1 oligomers:TRAF6 = complex of p-T231-CARD9:BCL10:MALT1 oligomers, TRAF6
PMID: 23148225, 15125833
Leads to: step 12

12. TRAF6 oligomerizes
Inputs: p-T231-CARD9:BCL10:MALT1 oligomers:TRAF6 [plasma membrane] + 2 TRAF6 [cytosol]
Outputs: p-T231-CARD9:BCL10:MALT1:TRAF6 oligomers [plasma membrane]
Where:
  p-T231-CARD9:BCL10:MALT1:TRAF6 oligomers = complex of p-T231-CARD9:BCL10:MALT1 oligomers, TRAF6 oligomer
PMID: 15125833
Leads to: step 13

13. TRAF6 oligomer autoubiquitinates
Inputs: ATP [cytosol] + K63polyUb [cytosol] + UBE2N:UBE2V1 [cytosol] + p-T231-CARD9:BCL10:MALT1:TRAF6 oligomers [plasma membrane]
Outputs: PPi [cytosol] + AMP [cytosol] + p-T231-CARD9:BCL10:MALT1:K63polyUb-TRAF6 oligomers [plasma membrane] + UBE2N:UBE2V1 [cytosol]
Enzyme or catalyst: p-T231-CARD9:BCL10:MALT1:TRAF6 oligomers [plasma membrane], ubiquitin-protein transferase activity (active unit: TRAF6) (EC 6.3.2.19)
Where:
  UBE2N:UBE2V1 = complex of UBE2N, UBE2V1
  p-T231-CARD9:BCL10:MALT1:K63polyUb-TRAF6 oligomers = complex of p-T231-CARD9:BCL10:MALT1 oligomers, K63polyUb-TRAF6 oligomer
PMID: 11057907, 17135271
Leads to: step 14

14. TRIKA2 binds K63polyUb-TRAF6 oligomer
Inputs: TAK1 complex [cytosol] + p-T231-CARD9:BCL10:MALT1:K63polyUb-TRAF6 oligomers [plasma membrane]
Outputs: p-T231-CARD9:BCL10:MALT1:K63polyUb-TRAF6 oligomers:TRIKA2 [plasma membrane]
Where:
  TAK1 complex = complex of TAB1, MAP3K7, TAB2,TAB3
  TAB2,TAB3 = any of TAB2, TAB3
  p-T231-CARD9:BCL10:MALT1:K63polyUb-TRAF6 oligomers:TRIKA2 = complex of TAK1 complex, p-T231-CARD9:BCL10:MALT1:K63polyUb-TRAF6 oligomers
PMID: 15327770, 10882101, 19955178, 14633987, 17496917, 17158449
Follows, from another pathway: Auto-ubiquitination of TRAF6
Leads to: step 15

15. K63polyUb-TRAF6 ubiquitinates TAK1
Inputs: p-T231-CARD9:BCL10:MALT1:K63polyUb-TRAF6 oligomers:TRIKA2 [plasma membrane] + ATP [cytosol] + K63polyUb [cytosol] + UBE2N:UBE2V1 [cytosol]
Outputs: PPi [cytosol] + AMP [cytosol] + p-T231-CARD9:BCL10:MALT1:K63polyUb-TRAF6 oligomers:TAB1:TAB2/TAB3:K63polyUb-34,158-TAK1 [plasma membrane] + UBE2N:UBE2V1 [cytosol]
Enzyme or catalyst: p-T231-CARD9:BCL10:MALT1:K63polyUb-TRAF6 oligomers:TRIKA2 [plasma membrane], ubiquitin-protein transferase activity (active unit: TRAF6) (EC 6.3.2.19)
Where:
  p-T231-CARD9:BCL10:MALT1:K63polyUb-TRAF6 oligomers:TAB1:TAB2/TAB3:K63polyUb-34,158-TAK1 = complex of TAB1:TAB2/TAB3:K63polyUb-34,158-TAK1, p-T231-CARD9:BCL10:MALT1:K63polyUb-TRAF6 oligomers
  TAB1:TAB2/TAB3:K63polyUb-34,158-TAK1 = complex of TAB1, TAB2,TAB3, K63polyUb-34,158-TAK1 (MAP3K7)
  K63polyUb-34,158-TAK1 (MAP3K7): with ubiquitinylated lysine at 34, ubiquitinylated lysine at 158
PMID: 20038579, 22069318
Leads to: step 16

16. K63polyUb-TAK1 autophosphorylates
Inputs: 4 ATP [cytosol] + p-T231-CARD9:BCL10:MALT1:K63polyUb-TRAF6 oligomers:TAB1:TAB2/TAB3:K63polyUb-34,158-TAK1 [plasma membrane]
Outputs: 4 ADP [cytosol] + p-T231-CARD9:BCL10:MALT1:K63polyUb-TRAF6 oligomers:TAB1:TAB2/TAB3:K63polyUb-34,158-p3Y,1S-TAK1 [plasma membrane]
Enzyme or catalyst: p-T231-CARD9:BCL10:MALT1:K63polyUb-TRAF6 oligomers:TAB1:TAB2/TAB3:K63polyUb-34,158-TAK1 [plasma membrane], protein serine/threonine kinase activity (active unit: K63polyUb-34,158-TAK1 (MAP3K7)) (EC 2.7.11.-)
Where:
  p-T231-CARD9:BCL10:MALT1:K63polyUb-TRAF6 oligomers:TAB1:TAB2/TAB3:K63polyUb-34,158-p3Y,1S-TAK1 = complex of TAB1:TAB2,TAB3:K63polyUb-34,158-p-T178,184,187,S192-TAK1, p-T231-CARD9:BCL10:MALT1:K63polyUb-TRAF6 oligomers
  TAB1:TAB2,TAB3:K63polyUb-34,158-p-T178,184,187,S192-TAK1 = complex of TAB1, TAB2,TAB3, phospho-K63polyUb-34,158-p-T178,184,187,S192-TAK1 (MAP3K7)
  phospho-K63polyUb-34,158-p-T178,184,187,S192-TAK1 (MAP3K7): with ubiquitinylated lysine at 34, ubiquitinylated lysine at 158, O-phospho-L-threonine at 178, O-phospho-L-threonine at 184, O-phospho-L-threonine at 187, O-phospho-L-serine at 192
PMID: 20538596
Leads to: step 17

17. K63polyUb-p-3T,1S-TAK1 phosphorylates IKK-beta
Inputs: 2 ATP + CHUK:IKBKB:IKBKG
Outputs: 2 ADP + CHUK:p-S177,S181-IKBKB:IKBKG
Compartment: cytosol
Enzyme or catalyst: p-T231-CARD9:BCL10:MALT1:K63polyUb-TRAF6 oligomers:TAB1:TAB2/TAB3:K63polyUb-34,158-p3Y,1S-TAK1 [plasma membrane], protein serine/threonine kinase activity (active unit: phospho-K63polyUb-34,158-p-T178,184,187,S192-TAK1 (MAP3K7)) (EC 2.7.11.-)
Where:
  CHUK:IKBKB:IKBKG = complex of CHUK, IKBKB, IKBKG
  CHUK:p-S177,S181-IKBKB:IKBKG = complex of CHUK, p-S177,S181-IKBKB, IKBKG
  p-S177,S181-IKBKB: with O-phospho-L-serine at 177, O-phospho-L-serine at 181
PMID: 11460167, 11325957, 17047224, 20300203, 14514672
Leads to: step 18

18. Ubiquitination of NEMO by TRAF6
Inputs: CHUK:p-S177,S181-IKBKB:IKBKG + K63polyUb + UBE2N:UBE2V1
Outputs: CHUK:p-S177,S181-IKBKB:pUb-IKBKG + UBE2N:UBE2V1
Compartment: cytosol
Enzyme or catalyst: Ub-TRAF6 trimer bound to CBM complex [plasma membrane], ubiquitin-protein transferase activity (active unit: K63polyUb-TRAF6) (EC 6.3.2.19)
Where:
  CHUK:p-S177,S181-IKBKB:pUb-IKBKG = complex of CHUK, p-S177,S181-IKBKB, K63polyUb-IKBKG
  K63polyUb-IKBKG: with ubiquitinylated lysine at 321, ubiquitinylated lysine at 325, ubiquitinylated lysine at 326, ubiquitinylated lysine
  Ub-TRAF6 trimer bound to CBM complex = complex of MALT1 trimer bound to Bcl10 and CARMA1 trimer, 3 K63polyUb-TRAF6
  MALT1 trimer bound to Bcl10 and CARMA1 trimer = complex of Bcl10 trimer bound to CARMA1 trimer, MALT1 trimer
  Bcl10 trimer bound to CARMA1 trimer = complex of 3 phospho-BCL10, CARMA1 trimer
  phospho-BCL10: with phosphorylated residue
  CARMA1 trimer = complex of PDK1:PIP2,PIP3, 3 p-S552-CARD11 homologue A0A3S5ZPB2
  PDK1:PIP2,PIP3 = complex of PIP3, PI(3,4)P2, PDPK1
  PIP3, PI(3,4)P2 = any of PIP3, PI(3,4)P2
  PIP3 = 1-phosphatidyl-1D-myo-inositol 3,4,5-trisphosphate(7-)
  PI(3,4)P2 = 1-phosphatidyl-1D-myo-inositol 3,4-bisphosphate
  p-S552-CARD11 homologue A0A3S5ZPB2: with O-phospho-L-serine at 559
  MALT1 trimer = complex of 3 MALT1
  K63polyUb-TRAF6: with ubiquitinylated lysine at 124
PMID: 17728323, 19136968, 17047224
Follows, from another pathway: Activation of IKK complex; Phosphorylation of IKK-beta by TAK1
Leads to: step 19

19. p-S177,S181-IKKB:IKKA:pUb-NEMO phosphorylates IkB-alpha:NF-kB
Inputs: IkB(alpha):NF-kB complex + 2 ATP
Outputs: 2 ADP + p-S32,36-IkB-alpha:NF-kB complex
Compartment: cytosol
Enzyme or catalyst: CHUK:p-S177,S181-IKBKB:pUb-IKBKG, protein serine/threonine kinase activity (active unit: p-S177,S181-IKBKB) (EC 2.7.11.-)
Where:
  IkB(alpha):NF-kB complex = complex of NFKB1(1-433):RELA, NFKBIA
  NFKB1(1-433):RELA = complex of NFKB1(1-433), RELA
  p-S32,36-IkB-alpha:NF-kB complex = complex of phospho-NFKBIA {O-phospho-L-serine at 32, O-phospho-L-serine at 36}, NFKB1(1-433):RELA
PMID: 9252186, 10837071, 8601309, 15371334, 17363905, 15145317
Leads on, in another pathway, to: NF-kB migrates to the nucleus and turns on transcription

20. 26S proteasome processes K48PolyUb-K21,22-p-S32,36-IkBA:NF-kB complex to form NF-kB complex
Inputs: K48PolyUb-K21,22-p-S32,36-IkBA:NF-kB complex
Outputs: NFKB1(1-433):RELA
Compartment: cytosol
Enzyme or catalyst: 26S proteasome, endopeptidase activity
Where:
  K48PolyUb-K21,22-p-S32,36-IkBA:NF-kB complex = complex of phospho-NFKBIA {O-phospho-L-serine at 32, O-phospho-L-serine at 36, ubiquitinylated lysine at 21, ubiquitinylated lysine at 22}, NFKB1(1-433):RELA
  26S proteasome = complex of 20S core particle, 19S regulatory particle
  20S core particle = complex of 2 b20S CP outer ring, 2 20S CP inner ring
  b20S CP outer ring = complex of bPSMA3, bPSMA6, bPSMA1, bPSMA4, bPSMA7, bPSMA2, bPSMA5
  20S CP inner ring = complex of PSMB7(44-277), bPSMB6, bPSMB5, bPSMB2, bPSMB3, bPSMB4, PSMB1(29-241)
  19S regulatory particle = complex of 19S RP base, 19S RP lid
  19S RP base = complex of PSMD1, bADRM1, PSMC3:PSMC6, PSMC2:PSMC1:PSMD2, bPSMC4:bPSMC5
  PSMC3:PSMC6 = complex of PSMC3, PSMC6
  PSMC2:PSMC1:PSMD2 = complex of PSMC2:PSMC1, bPSMD2
  PSMC2:PSMC1 = complex of PSMC2, PSMC1
  bPSMC4:bPSMC5 = complex of bPSMC4, bPSMC5
  19S RP lid = complex of PSMD8, 19S RP lid particle 2
  19S RP lid particle 2 = complex of 19S RP Lid Module 1, 19S RP lid particle 3
  19S RP Lid Module 1 = complex of bPSMD11, PSMD7:PSMD12:PSMD13:PSMD14
  PSMD7:PSMD12:PSMD13:PSMD14 = complex of bPSMD14, PSMD7, bPSMD13, bPSMD12
  19S RP lid particle 3 = complex of PSMD6, Ghost homologue of SEM1, bPSMD3
PMID: 9362451, 9990853, 27203180, 24854014
Leads to: step 21

21. Released NF-kB complex is transported to the nucleus
Inputs: NFKB1(1-433):RELA [cytosol]
Outputs: NFKB1(1-433):RELA [nucleoplasm]
PMID: 17072321

22. SRC kinase phosphorylates CLEC7A:1,3-beta-D-glucan
Inputs: CLEC7A:1,3-beta-D-glucan [plasma membrane] + ATP [cytosol]
Outputs: ADP [cytosol] + 1,3-beta-D-glucan:p-Y15-CLEC7A [plasma membrane]
Enzyme or catalyst: SRC-1 [plasma membrane], protein tyrosine kinase activity (active unit: SRC-1) (EC 2.7.10.2)
Where:
  CLEC7A:1,3-beta-D-glucan = complex of zymosan, CLEC7A
  zymosan = (1->3)-beta-D-glucan
  1,3-beta-D-glucan:p-Y15-CLEC7A = complex of zymosan, phospho-CLEC7A
  phospho-CLEC7A: with O4'-phospho-L-tyrosine at 15
PMID: 10779524, 16341139, 21525931, 15845454, 20193029

Members (sub-pathways included) (70): A0A3Q1MR28, A0A3S5ZPB2, ADRM1, BCL10, CARD9, CASP8, CHUK, CLEC7A, F1MZX0, IKBKB, IKBKG, IL1B, MALT1, MAP3K14, MAP3K7, NFATC1, NFATC2, NFATC3, NFKB1, NFKB2, NFKBIA, PDPK1, PLCG2, PPP3CA, PPP3CB, PPP3R1, PSMA1, PSMA2, PSMA3, PSMA4, PSMA5, PSMA6, PSMA7, PSMB1, PSMB2, PSMB3, PSMB4, PSMB5, PSMB6, PSMB7, PSMC1, PSMC2, PSMC3, PSMC4, PSMC5, PSMC6, PSMD1, PSMD11, PSMD12, PSMD13, PSMD14, PSMD2, PSMD3, PSMD6, PSMD7, PSMD8, PYCARD, RELA, RELB, RPS27A, SRC, TAB1, TAB2, TAB3, TRAF6, UBA52, UBB, UBC, UBE2N, UBE2V1

Pathway: CLEC7A (Dectin-1) signaling
Reactome R-BTA-5607764

Part of: C-type lectin receptors (CLRs)
Contains the pathways:
- CLEC7A/inflammasome pathway
- CLEC7A (Dectin-1) induces NFAT activation
- Dectin-1 mediated noncanonical NF-kB signaling

PMID: 19122653, 14698225, 19223162, 23570314, 12719479, 21525931, 12719478, 15956283